# Secondary metabolism > terpenoids > carotenoid biosynthesis > xanthophylls > neoxanthin biosynthesis cofactor (NXD1)

Organism: Carica papaya
Source: MapMan bin assignment (PLAZA 5.0)

Genes assigned to this bin (1):
- Cpa.g.sc498.3

Identifier: 9.1.6.2.5
Parent bin: Secondary metabolism > terpenoids > carotenoid biosynthesis > xanthophylls
